EMBL GEMs Bacillus alkalitelluris DSM 16976: Nucleotides and nucleic acids
Organism: Bacillus alkalitelluris DSM 16976
14 reactions and 10 genes.
The model file names no subsystems; reactions are grouped by the subsystem or pathway that their identifiers have in BiGG, VMH, KEGG or MetaCyc, so a group may be only a fragment of its pathway.

1. 3  nucleotidase  3  AMP, EC 3.1.3.6
   H2O + 3'-AMP => Adenosine + Phosphate  (cytosol)
   Genes: WP_078550435.1

2. 3  nucleotidase  3  UMP, EC 3.1.3.6
   H2O + 3'-UMP => Phosphate + Uridine  (cytosol)
   Genes: WP_078550435.1

3. 3  nucleotidase  3  cMP, EC 3.1.3.6
   H2O + 3'-cmp => Cytidine + Phosphate  (cytosol)
   Genes: WP_078550435.1

4. 3  nucleotidase  guanosine 3  phosphate, EC 3.1.3.6
   H2O + 3'-GMP => Guanosine + Phosphate  (cytosol)
   Genes: WP_078550435.1

5. Deoxycytidine kinase, EC 2.7.1.145, 2.7.1.213, 2.7.1.74
   ATP + Deoxycytidine => ADP + DCMP + H+  (cytosol)
   Genes: WP_078543236.1

6. Deoxyinosine kinase
   ATP + Deoxyinosine => ADP + DIMP  (cytosol)
   Genes: WP_078543235.1

7. NAD kinase  GTP, EC 2.7.1.23
   GTP + Nicotinamide adenine dinucleotide => GDP + H+ + Nicotinamide adenine dinucleotide phosphate  (cytosol)
   Genes: WP_078548048.1

8. NAD kinase  dATP, EC 2.7.1.23
   DATP + Nicotinamide adenine dinucleotide => DADP + H+ + Nicotinamide adenine dinucleotide phosphate  (cytosol)
   Genes: WP_078548048.1

9. NAD kinase  dGTP, EC 2.7.1.23
   DGTP + Nicotinamide adenine dinucleotide => DGDP + H+ + Nicotinamide adenine dinucleotide phosphate  (cytosol)
   Genes: WP_078548048.1

10. NAD kinase  dCTP, EC 2.7.1.23
   DCTP + Nicotinamide adenine dinucleotide => DCDP + H+ + Nicotinamide adenine dinucleotide phosphate  (cytosol)
   Genes: WP_078548048.1

11. NAD kinase  dTTP, EC 2.7.1.23
   DTTP + Nicotinamide adenine dinucleotide => DTDP + H+ + Nicotinamide adenine dinucleotide phosphate  (cytosol)
   Genes: WP_078548048.1

12. Phosphoribosylformylglycinamidine synthase, EC 6.3.5.3
   ATP + N2-Formyl-N1-(5-phospho-D-ribosyl)glycinamide + L-Glutamine + H2O => ADP + 2-(Formamido)-N1-(5-phospho-D-ribosyl)acetamidine + L-Glutamate + 2 H+ + Phosphate  (cytosol)
   Genes: WP_078550262.1 and WP_078550264.1 and WP_078550266.1

13. Phosphoribosylaminoimidazole synthetase, EC 6.3.3.1
   ATP + 2-(Formamido)-N1-(5-phospho-D-ribosyl)acetamidine => ADP + 5-amino-1-(5-phospho-D-ribosyl)imidazole + H+ + Phosphate  (cytosol)
   Genes: WP_078550258.1

14. Uricase, EC 1.7.3.3
   2 H2O + O2 + Urate => Allantoin + CO2 + Hydrogen peroxide  (cytosol)
   Genes: WP_078543322.1 or WP_078543323.1